Organism: Miscanthus sinensis
Source: MapMan bin assignment (PLAZA 5.0)

Genes assigned to this bin (6):
Misin01G228800, Misin01G469400, Misin02G220200, Misin02G463500, Misin07G084600, Misin08G089700

MapMan bin: Secondary metabolism > phenolics > p-coumaroyl-CoA biosynthesis > phenylalanine ammonia lyase activity > substrate adaptor of regulatory SCF ubiquitin ligase (SAGL1)
Identifier: 9.2.1.1.3
Parent bin: Secondary metabolism > phenolics > p-coumaroyl-CoA biosynthesis > phenylalanine ammonia lyase activity
